Phosphate and sulfur in Bacillus korlensis NBRC 107688
Subsystem of EMBL GEMs Bacillus korlensis NBRC 107688, a genome-scale metabolic model of Bacillus korlensis NBRC 107688. It holds 8 reactions and 3 genes.
The model file names no subsystems; reactions are grouped by the subsystem or pathway that their identifiers have in BiGG, VMH, KEGG or MetaCyc, so a group may be only a fragment of its pathway.

1. FMN dependent monooxygenase  ethanesulfonate
   O2 + Ethanesulfonate + Flavin mononucleotide reduced -> Acetaldehyde + FMN + H+ + H2O + Sulfite  (cytosol)
   Genes: WP_066052129.1

2. Sulfite reductase  NADPH2, EC 1.8.1.2
   4 H+ + 3 NADPH + Sulfite -> 3 H2O + Hydrogen sulfide + 3 NADP+  (cytosol)
   Genes: WP_066059112.1 or WP_066059115.1

3. FmnRD dependent monooxygenase  methanesulfonate
   Methanesulfonate + O2 + Flavin mononucleotide reduced -> Formaldehyde + FMN + H+ + H2O + Sulfite  (cytosol)
   Genes: WP_066052129.1

4. FMN dependent monooxygenase  butanesulfonate
   O2 + Butanesulfonate + Flavin mononucleotide reduced -> Butanal + FMN + H+ + H2O + Sulfite  (cytosol)
   Genes: WP_066052129.1

5. FMN dependent monooxygenase  hexanesulfonate
   O2 + Flavin mononucleotide reduced + Hexanesulfonate -> FMN + H+ + H2O + Sulfite + Hexanal  (cytosol)
   Genes: WP_066052129.1

6. FMN dependent monooxygenase  taurine
   O2 + Taurine + Flavin mononucleotide reduced -> FMN + H+ + H2O + Sulfite + Aminoacetaldehyde  (cytosol)
   Genes: WP_066052129.1

7. FMN dependent monooxygenase  sulfoacetate
   O2 + Flavin mononucleotide reduced + Sulfoacetate -> FMN + Glyoxylate + H+ + H2O + Sulfite  (cytosol)
   Genes: WP_066052129.1

8. FMN dependent monooxygenase  isethionate
   O2 + Flavin mononucleotide reduced + Isethionate -> FMN + Glycolaldehyde + H+ + H2O + Sulfite  (cytosol)
   Genes: WP_066052129.1